Organism: Rugosibacter aromaticivorans. Proteins placed by automatic annotation (unreviewed entries).

Sub-pathway: GMP from XMP (L-Gln route)
Step 1 of 1: GMP synthase (glutamine-hydrolyzing) (EC 6.3.5.2). Genes: guaA (PG1C_04705, A0A0C5IYW9)
  XMP + L-glutamine + ATP + H2O = GMP + L-glutamate + AMP + diphosphate + 2 H(+) [RHEA:11680]

Pathway: GMP biosynthesis (purine metabolism) in Rugosibacter aromaticivorans.
